# Photosynthesis > photorespiration > glycerate:glycolate transporter

Organism: Hordeum vulgare
Source: MapMan bin assignment (PLAZA 5.0)

Genes assigned to this bin (1):
- Horvu_MOREX_1H01G322600

Identifier: 1.3.8
Parent bin: Photosynthesis > photorespiration
